One subsystem of AGORA2 Bacillus timonensis 10403023, a genome-scale metabolic model of Bacillus timonensis 10403023, version 2.01: 9 reactions and 13 genes.

1. glutamate racemase, EC 5.1.1.3
   D-Glutamate ⇌ L-glutamate  (cytosol)
   Genes: g.23344.CDS.3303 or g.23344.CDS.4279

2. Glutamine Synthetase, EC 6.3.1.2
   ATP + L-glutamate + Ammonium → ADP + L-glutamine + H+ + phosphate  (cytosol)
   Genes: g.23344.CDS.599 or g.23344.CDS.4535

3. glutaminase, EC 1.4.1.13, 1.4.7.1, 3.5.1.2, 3.5.1.38, 4.3.3.6, 6.3.4.2, 6.3.5.2, 6.3.5.4, 6.3.5.5
   L-glutamine + H2O → L-glutamate + Ammonium  (cytosol)
   Genes: g.23344.CDS.2864

4. Glutamate Decarboxylase, EC 4.1.1.15
   L-glutamate + H+ → 4-Aminobutanoate + CO2  (cytosol)
   Genes: g.23344.CDS.204 or g.23344.CDS.4089

5. glutamate dehydrogenase (NAD), EC 1.4.1.4
   L-glutamate + H2O + NAD+ → 2-Oxoglutarate + H+ + NADH + Ammonium  (cytosol)
   Genes: g.23344.CDS.3060 or g.23344.CDS.4253

6. glutamate dehydrogenase (NADP), EC 1.4.1.4
   L-glutamate + H2O + NADP+ ⇌ 2-Oxoglutarate + H+ + NADPH + Ammonium  (cytosol)
   Genes: g.23344.CDS.2961 or g.23344.CDS.3060

7. L-Glutamate:NADP+ oxidoreductase (transaminating), EC 1.4.1.13
   2 L-glutamate + NADP+ ⇌ 2-Oxoglutarate + L-glutamine + H+ + NADPH  (cytosol)
   Genes: g.23344.CDS.4006 and g.23344.CDS.4111

8. 1-pyrroline-5-carboxylate dehydrogenase, EC 1.5.1.12
   1-Pyrroline-5-carboxylate + 2 H2O + NAD+ → L-glutamate + H+ + NADH  (cytosol)
   Genes: g.23344.CDS.3631

9. 1-pyrroline-5-carboxylate dehydrogenase, EC 1.5.1.12
   L-Glutamate 5-semialdehyde + H2O + NAD+ → L-glutamate + 2 H+ + NADH  (cytosol)
   Genes: g.23344.CDS.3631

Subsystem: Glutamate metabolism